L-tyrosine biosynthesis in Kitasatospora viridis

Class: Amino-acid biosynthesis. Proteins placed by automatic annotation (unreviewed entries).

Sub-pathway: (4-hydroxyphenyl)pyruvate from prephenate (NAD(+) route)
Step 1 of 1: prephenate dehydrogenase (EC 1.3.1.12). Genes: FHX73_11953 (A0A561UCV5)
  prephenate + NAD(+) = 3-(4-hydroxyphenyl)pyruvate + CO2 + NADH [RHEA:13869]
